Glycolysis in Desulfoluna limicola ASN36

Genome GCF_021654575.1 (Thermodesulfobacteriota); 11 of 18 orthologous groups present.

- Pgi, Glucose-6-phosphate isomerase (COG0166; EC 5.3.1.9): L6434_RS06830 (WP_236892099.1, 544 aa)
- PfkA, 6-phosphofructokinase, ATP- or PPi-dependent (COG0205; EC 2.7.1.11;EC 2.7.1.90): L6434_RS10365 (WP_236892824.1, 693 aa), L6434_RS23565 (WP_236890572.1, 447 aa)
- RbsK, 6-phosphofructokinase, ribokinase family (COG0524; EC 2.7.1.11): L6434_RS12920 (WP_236888472.1, 308 aa), L6434_RS16930 (WP_236889293.1, 332 aa)
- Fba, Fructose bisphosphate aldolase, class II (COG0191; EC 4.1.2.13): L6434_RS19085 (WP_236889722.1, 423 aa)
- FbaB, Fructose bisphosphate aldolase, class IA (COG1830; EC 4.1.2.13): L6434_RS09170 (WP_236892599.1, 268 aa), L6434_RS19435 (WP_236889791.1, 270 aa)
- TpiA, Triosephosphate isomerase (COG0149; EC 5.3.1.1): L6434_RS01315 (WP_236890937.1, 253 aa), L6434_RS03580 (WP_236891393.1, 248 aa)
- GapA, Glyceraldehyde-3-phosphate dehydrogenase (COG0057; EC 1.2.1.12): L6434_RS01320 (WP_236890938.1, 333 aa), L6434_RS02830 (WP_236891244.1, 338 aa), L6434_RS03615 (WP_236891399.1, 330 aa)
- Pgk, 3-phosphoglycerate kinase (COG0126; EC 2.7.2.3): L6434_RS03610 (WP_236891398.1, 396 aa), L6434_RS11855 (WP_236893107.1, 392 aa)
- GpmI, Phosphoglycerate mutase, BPG-independent (COG0696; EC 5.4.2.12): L6434_RS03575 (WP_236891392.1, 505 aa), L6434_RS19365 (WP_236889777.1, 509 aa)
- Eno, Enolase (COG0148; EC 4.2.1.11): L6434_RS02080 (WP_236891095.1, 423 aa), L6434_RS03595 (WP_236891395.1, 424 aa)
- PykF, Pyruvate kinase (COG0469; EC 2.7.1.40): L6434_RS03600 (WP_236891396.1, 467 aa), L6434_RS19730 (WP_236889848.1, 470 aa)
Not found in this genome: Glk (COG0837), Hxk (COG5026), OxdD (COG2140), Pfk2 (COG4809), Fba1 (COG3588), GpmA (COG0588), ApgM (COG3635)
